Gng5c
Organism: Mus musculus (translated from human by orthology)
Evidence: text mining, prediction, high-throughput screens or automatic expansion of pathway diagrams; not curated as such by hand
Identifier: A0A3B2WD42

Text-mined or predicted regulation:
Transcription factors without a cited paper, each regulates transcription of Gng5c: Arid2 [ReMap, DoRothEA confidence D]; Cebpa, E2f4, Foxa1, Hnf4a, Prdm14 [PAZAR, DoRothEA confidence D]